Organism: Tarenaya hassleriana
Source: MapMan bin assignment (PLAZA 5.0)

Genes assigned to this bin (8):
THA.LOC104813859, THA.LOC104819287, THA.LOC104818831, THA.LOC104819976, THA.LOC104820468, THA.LOC104802810, THA.LOC104803490, THA.LOC104811813

MapMan bin: Multi-process regulation > Rop-GTPase regulatory system > GTPase interactive protein kinase (RBK/RRK)
Identifier: 27.4.7
Parent bin: Multi-process regulation > Rop-GTPase regulatory system
